Oxidoreductases: other oxidoreductases (EC 1.97) in the metabolic network rhea_PROMA of Prochlorococcus marinus (strain SARG / CCMP1375 / SS120)

- photosystem I: oxidized [2Fe-2S]-[ferredoxin] + reduced [plastocyanin] + hnu <=> reduced [2Fe-2S]-[ferredoxin] + oxidized [plastocyanin] [generic compartment 1]. Genes: Pro_1672 or Pro_1673 or Pro_1767. EC 1.97.1.12
